One subsystem of Gut microbiome atlas model msp_0623, a genome-scale metabolic model of Erysipelatoclostridium sp2 (metagenomic species pangenome msp_0623): 3 reactions.
The model file names no subsystems; reactions are grouped by the subsystem or pathway that their identifiers have in BiGG, VMH, KEGG or MetaCyc, so a group may be only a fragment of its pathway.

1. (S)-3-Hydroxy-3-methylglutaryl-CoA acetoacetate-lyase, EC 4.1.3.4
   HMG-CoA <=> Acetyl-CoA + Acetoacetate  (cytosol)

2. Succinyl-CoA:3-oxo-acid CoA-transferase, EC 2.8.3.5
   Succinyl-CoA + Acetoacetate <=> Succinate + Acetoacetyl-CoA  (cytosol)

3. (R)-3-Hydroxybutanoate:NAD+ oxidoreductase, EC 1.1.1.30
   NAD + (R)-3-Hydroxybutanoate <=> NADH + H+ + Acetoacetate  (cytosol)

Subsystem: Synthesis and degradation of ketone bodies